formaldehyde oxidation VII (THF pathway)

Organism: Zea mays NC358
Source: MaizeGDB_E2P2_NC358 E2P2 pathway table (computationally predicted pathway/genome database)

Reactions in order:
1. formaldehyde + a tetrahydrofolate => a 5,10-methylenetetrahydrofolate + H2O (EC 2.1.2; RXN-2881; spontaneous)
2. a 5,10-methylenetetrahydrofolate + NADP+ <=> a 5,10-methenyltetrahydrofolate + NADPH (EC 1.5.1.5; METHYLENETHFDEHYDROG-NADP-RXN)
   enzyme: methylenetetrahydrofolate dehydrogenase (NADP(+)), encoded by Zm00037ab098140, Zm00037ab210420, Zm00037ab358550
3. a 5,10-methenyltetrahydrofolate + H2O <=> an N10-formyltetrahydrofolate + H+ (EC 3.5.4.9; METHENYLTHFCYCLOHYDRO-RXN)
   enzyme: methenyltetrahydrofolate cyclohydrolase, encoded by Zm00037ab098140, Zm00037ab210420, Zm00037ab358550
4. an N10-formyltetrahydrofolate + H2O => a tetrahydrofolate + formate + H+ (EC 3.5.1.10; FORMYLTHFDEFORMYL-RXN)
   enzyme: formyltetrahydrofolate deformylase, encoded by Zm00037ab408140

Genes (4): Zm00037ab098140, Zm00037ab210420, Zm00037ab358550, Zm00037ab408140

Identifier: PWY-7909
Pathway class: Formaldehyde Oxidation
Linked pathways: formate -> formate assimilation into 5,10-methylenetetrahydrofolate -> formate oxidation to CO2
Evidence in the reference record: computational
